A KEGG organism pathway
Organism: Lottia gigantea (owl limpet) (Eukaryotes > Animals > other Protostomes > Mollusks)
Derived from the reference map by orthology, which does not show that the pathway is active here.

[Reactions]
* Riboflavin => FMN. ATP + Riboflavin <=> ADP + FMN (R00549, EC 2.7.1.26). Catalysed by riboflavin kinase: LOTGIDRAFT_168116.
* FMN => FAD. ATP + FMN <=> Diphosphate + FAD (R00161, EC 2.7.7.2). Catalysed by FAD synthetase: LOTGIDRAFT_106425.
* FMN => Riboflavin. FMN + H2O <=> Riboflavin + Orthophosphate (R00548, EC 3.1.3.2). Catalysed by tartrate-resistant acid phosphatase type 5: LOTGIDRAFT_118056, LOTGIDRAFT_118400, LOTGIDRAFT_133469, LOTGIDRAFT_161303; low molecular weight phosphotyrosine protein phosphatase: LOTGIDRAFT_205193; lysosomal acid phosphatase: LOTGIDRAFT_139839.

The pathway described above: Riboflavin metabolism - Lottia gigantea (owl limpet)
KEGG pathway lgi00740
Class: Metabolism > Metabolism of cofactors and vitamins
